# Fatty acid degradation - Snodgrassella alvi
KEGG pathway salv00071
Organism: Snodgrassella alvi (Prokaryotes > Bacteria > Betaproteobacteria > Snodgrassella)
The steps and any description are KEGG's general ones. This genome's genes are matched to them by orthology.
Only part of this genome's gene assignments is listed here.
Class: Metabolism > Lipid metabolism

[Reactions]
* 3-Oxohexanoyl-CoA <=> Butanoyl-CoA + Acetyl-CoA. Acetyl-CoA + Butanoyl-CoA <=> CoA + 3-Oxohexanoyl-CoA (R01177, EC 2.3.1.9). Catalysed by acetyl-CoA C-acetyltransferase: SALWKB2_0337, SALWKB2_1752.
* Acetoacetyl-CoA <=> Acetyl-CoA. 2 Acetyl-CoA <=> CoA + Acetoacetyl-CoA (R00238, EC 2.3.1.9). Catalysed by acetyl-CoA C-acetyltransferase: SALWKB2_0337, SALWKB2_1752.
* Hexadecanoic acid <=> Palmitoyl-CoA. ATP + Hexadecanoic acid + CoA <=> AMP + Palmitoyl-CoA + Diphosphate (R01280, EC 6.2.1.3). Catalysed by long-chain-fatty-acid---CoA ligase: SALWKB2_0730.
* Primary alcohol <=> Aldehyde. Primary alcohol + NAD+ <=> Aldehyde + NADH + H+ (R00623, EC 1.1.1.1). Catalysed by S-(hydroxymethyl)glutathione dehydrogenase / alcohol dehydrogenase: SALWKB2_2103; alcohol dehydrogenase, propanol-preferring: SALWKB2_0534, SALWKB2_0677.

[Modules complete in this genome]
* beta-Oxidation, acyl-CoA synthesis (M00086)
